# schizotypal personality disorder

Organism: Mus musculus
Source: Rat Genome Database disease ontology annotations
Evidence codes: ISO sequence orthology

A personality disorder that involves a need for social isolation, anxiety in social situations, odd behavior and thinking, and often unconventional beliefs.

Genes annotated directly (1):
- Ager (advanced glycosylation end product-specific receptor): susceptibility, ISO PMID:22146151

Identifier: DOID:10646
Synonyms: Borderline Schizophrenia; Incipient Schizophrenia; Incipient Schizophrenias; Latent Schizophrenia; Latent Schizophrenias; Pseudoneurotic Schizophrenia
Parent terms: is a personality disorder
